Protein sumoylation in Aspergillus campestris IBT 28561

Class: Protein modification. Proteins placed by automatic annotation (unreviewed entries).

Other members. Genes: P168DRAFT_328248 (A0A2I1CZX4), P168DRAFT_255648 (A0A2I1D0H4), P168DRAFT_231622 (A0A2I1DAJ4)
